One subsystem of AGORA2 Citrobacter amalonaticus FDAARGOS 122, a genome-scale metabolic model of Citrobacter amalonaticus FDAARGOS 122, version 2.01: 127 reactions and 14 genes (part 1 of 2).

reaction | equation | compartment | EC | gene rule | PMID
10-methyl-trans-undec-2-enoyl-ACPNAD+ oxidoreductase (A-specific) | 10-methyl-trans-undec-2-enoyl-ACP + H+ + NADH -> 10-methyl-undecanoyl-ACP + NAD+ | cytosol | 1.3.1.9 | Citrobacter_amalonaticus_FDAARGOS_122__.RAST.CDS.4238 | -
10-methyl-undecanoyl-ACPmalonyl-[acyl-carrier-protein] C-acyltransferase (decarboxylating) | 10-methyl-undecanoyl-ACP + H+ + Malonyl-[acyl-carrier protein] -> 12-methyl-3-oxo-tridecanoyl-ACP + acyl carrier protein + CO2 | cytosol | 2.3.1.41 | Citrobacter_amalonaticus_FDAARGOS_122__.RAST.CDS.3615 and (Citrobacter_amalonaticus_FDAARGOS_122__.RAST.CDS.1255 or Citrobacter_amalonaticus_FDAARGOS_122__.RAST.CDS.3619) | -
12-methyl-3-oxo-tridecanoyl-ACPNADP+ oxidoreductase | 12-methyl-3-oxo-tridecanoyl-ACP + H+ + NADPH <-> 12-methyl-3-hydroxy-tridecanoyl-ACP + NADP+ | cytosol | 1.1.1.100 | Citrobacter_amalonaticus_FDAARGOS_122__.RAST.CDS.1252 or Citrobacter_amalonaticus_FDAARGOS_122__.RAST.CDS.3728 or Citrobacter_amalonaticus_FDAARGOS_122__.RAST.CDS.3057 or Citrobacter_amalonaticus_FDAARGOS_122__.RAST.CDS.3002 or Citrobacter_amalonaticus_FDAARGOS_122__.RAST.CDS.3617 | -
Fatty-acyl-ACP synthase (n-C14:0ACP), reversed | acyl carrier protein + CO2 + H2O + Myristoyl-ACP (n-C14:0ACP) + 2 NADP+ -> Dodecanoyl-ACP (n-C12:0ACP) + 3 H+ + Malonyl-[acyl-carrier protein] + 2 NADPH | cytosol | - | - | -
3-oxoacyl-[acyl-carrier-protein] synthase (n-C14:0) | Dodecanoyl-ACP (n-C12:0ACP) + H+ + Malonyl-[acyl-carrier protein] -> 3-Oxotetradecanoyl-[acyl-carrier protein] + acyl carrier protein + CO2 | cytosol | 2.3.1.41 | ((Citrobacter_amalonaticus_FDAARGOS_122__.RAST.CDS.1255 or Citrobacter_amalonaticus_FDAARGOS_122__.RAST.CDS.3619) and Citrobacter_amalonaticus_FDAARGOS_122__.RAST.CDS.3615) or Citrobacter_amalonaticus_FDAARGOS_122__.RAST.CDS.366 | -
3-oxoacyl-[acyl-carrier-protein] reductase (n-C14:0) | 3-Oxotetradecanoyl-[acyl-carrier protein] + H+ + NADPH <-> (R)-3-Hydroxytetradecanoyl-[acyl-carrier protein] + NADP+ | cytosol | 1.1.1.100 | Citrobacter_amalonaticus_FDAARGOS_122__.RAST.CDS.3057 or Citrobacter_amalonaticus_FDAARGOS_122__.RAST.CDS.3728 or Citrobacter_amalonaticus_FDAARGOS_122__.RAST.CDS.3617 or Citrobacter_amalonaticus_FDAARGOS_122__.RAST.CDS.3002 or Citrobacter_amalonaticus_FDAARGOS_122__.RAST.CDS.1252 | -
3-hydroxyacyl-[acyl-carrier-protein] dehydratase (n-C14:0) | (R)-3-Hydroxytetradecanoyl-[acyl-carrier protein] -> H2O + trans-Tetradec-2-enoyl-[acyl-carrier protein] | cytosol | 4.2.1.59 | - | -
enoyl-[acyl-carrier-protein] reductase (NADH) (n-C14:0) | H+ + NADH + trans-Tetradec-2-enoyl-[acyl-carrier protein] -> Myristoyl-ACP (n-C14:0ACP) + NAD+ | cytosol | 1.3.1.9 | Citrobacter_amalonaticus_FDAARGOS_122__.RAST.CDS.4238 | -
3-oxoacyl-[acyl-carrier-protein] synthase (n-C16:0) | H+ + Malonyl-[acyl-carrier protein] + Myristoyl-ACP (n-C14:0ACP) -> 3-Oxohexadecanoyl-[acyl-carrier protein] + acyl carrier protein + CO2 | cytosol | 2.3.1.41 | ((Citrobacter_amalonaticus_FDAARGOS_122__.RAST.CDS.3619 or Citrobacter_amalonaticus_FDAARGOS_122__.RAST.CDS.1255) and Citrobacter_amalonaticus_FDAARGOS_122__.RAST.CDS.3615) or Citrobacter_amalonaticus_FDAARGOS_122__.RAST.CDS.366 | -
3-oxoacyl-[acyl-carrier-protein] reductase (n-C16:0) | 3-Oxohexadecanoyl-[acyl-carrier protein] + H+ + NADPH <-> R-3-hydroxypalmitoyl-[acyl-carrier protein] + NADP+ | cytosol | 1.1.1.100 | Citrobacter_amalonaticus_FDAARGOS_122__.RAST.CDS.3617 or Citrobacter_amalonaticus_FDAARGOS_122__.RAST.CDS.3002 or Citrobacter_amalonaticus_FDAARGOS_122__.RAST.CDS.3728 or Citrobacter_amalonaticus_FDAARGOS_122__.RAST.CDS.3057 or Citrobacter_amalonaticus_FDAARGOS_122__.RAST.CDS.1252 | -
3-hydroxyacyl-[acyl-carrier-protein] dehydratase (n-C16:0) | R-3-hydroxypalmitoyl-[acyl-carrier protein] -> H2O + trans-Hexadec-2-enoyl-[acyl-carrier protein] | cytosol | 4.2.1.59 | - | -
enoyl-[acyl-carrier-protein] reductase (NADH) (n-C16:0) | H+ + NADH + trans-Hexadec-2-enoyl-[acyl-carrier protein] -> NAD+ + Palmitoyl-ACP (n-C16:0ACP) | cytosol | 1.3.1.9 | Citrobacter_amalonaticus_FDAARGOS_122__.RAST.CDS.4238 | -
3-oxoacyl-[acyl-carrier-protein] synthase (n-C18:0) | H+ + Malonyl-[acyl-carrier protein] + Palmitoyl-ACP (n-C16:0ACP) -> 3-Oxooctadecanoyl-[acyl-carrier protein] + acyl carrier protein + CO2 | cytosol | 2.3.1.41 | Citrobacter_amalonaticus_FDAARGOS_122__.RAST.CDS.3615 and (Citrobacter_amalonaticus_FDAARGOS_122__.RAST.CDS.3619 or Citrobacter_amalonaticus_FDAARGOS_122__.RAST.CDS.1255) | -
3-oxoacyl-[acyl-carrier-protein] reductase (n-C18:0) | 3-Oxooctadecanoyl-[acyl-carrier protein] + H+ + NADPH <-> (R)-3-Hydroxyoctadecanoyl-[acyl-carrier protein] + NADP+ | cytosol | 1.1.1.100 | Citrobacter_amalonaticus_FDAARGOS_122__.RAST.CDS.3057 or Citrobacter_amalonaticus_FDAARGOS_122__.RAST.CDS.3728 or Citrobacter_amalonaticus_FDAARGOS_122__.RAST.CDS.3617 or Citrobacter_amalonaticus_FDAARGOS_122__.RAST.CDS.3002 or Citrobacter_amalonaticus_FDAARGOS_122__.RAST.CDS.1252 | -
3-hydroxyacyl-[acyl-carrier-protein] dehydratase (n-C18:0) | (R)-3-Hydroxyoctadecanoyl-[acyl-carrier protein] -> H2O + trans-octadec-2-enoyl-[acyl-carrier protein] | cytosol | 4.2.1.59 | - | -
enoyl-[acyl-carrier-protein] reductase (NADH) (n-C18:0) | H+ + NADH + trans-octadec-2-enoyl-[acyl-carrier protein] -> NAD+ + Octadecanoyl-ACP (n-C18:0ACP) | cytosol | 1.3.1.9 | Citrobacter_amalonaticus_FDAARGOS_122__.RAST.CDS.4238 | -
3-oxoacyl-[acyl-carrier-protein] synthase (n-C10:0) | H+ + Malonyl-[acyl-carrier protein] + Octanoyl-ACP (n-C8:0ACP) -> 3-Oxodecanoyl-[acyl-carrier protein] + acyl carrier protein + CO2 | cytosol | 2.3.1.41 | (Citrobacter_amalonaticus_FDAARGOS_122__.RAST.CDS.3615 and (Citrobacter_amalonaticus_FDAARGOS_122__.RAST.CDS.1255 or Citrobacter_amalonaticus_FDAARGOS_122__.RAST.CDS.3619)) or Citrobacter_amalonaticus_FDAARGOS_122__.RAST.CDS.366 | -
3-oxoacyl-[acyl-carrier-protein] reductase (n-C10:0) | 3-Oxodecanoyl-[acyl-carrier protein] + H+ + NADPH <-> (R)-3-Hydroxydecanoyl-[acyl-carrier protein] + NADP+ | cytosol | 1.1.1.100 | Citrobacter_amalonaticus_FDAARGOS_122__.RAST.CDS.3057 or Citrobacter_amalonaticus_FDAARGOS_122__.RAST.CDS.3728 or Citrobacter_amalonaticus_FDAARGOS_122__.RAST.CDS.3002 or Citrobacter_amalonaticus_FDAARGOS_122__.RAST.CDS.3617 or Citrobacter_amalonaticus_FDAARGOS_122__.RAST.CDS.1252 | -
3-hydroxyacyl-[acyl-carrier-protein] dehydratase (n-C10:0) | (R)-3-Hydroxydecanoyl-[acyl-carrier protein] -> H2O + trans-Dec-2-enoyl-[acyl-carrier protein] | cytosol | 4.2.1.59 | - | -
enoyl-[acyl-carrier-protein] reductase (NADH) (n-C10:0) | H+ + NADH + trans-Dec-2-enoyl-[acyl-carrier protein] -> Decanoyl-ACP (n-C10:0ACP) + NAD+ | cytosol | 1.3.1.9 | Citrobacter_amalonaticus_FDAARGOS_122__.RAST.CDS.4238 | -
3-oxoacyl-[acyl-carrier-protein] synthase (n-C12:0) | Decanoyl-ACP (n-C10:0ACP) + H+ + Malonyl-[acyl-carrier protein] -> 3-Oxododecanoyl-[acyl-carrier protein] + acyl carrier protein + CO2 | cytosol | 2.3.1.41 | (Citrobacter_amalonaticus_FDAARGOS_122__.RAST.CDS.3615 and (Citrobacter_amalonaticus_FDAARGOS_122__.RAST.CDS.3619 or Citrobacter_amalonaticus_FDAARGOS_122__.RAST.CDS.1255)) or Citrobacter_amalonaticus_FDAARGOS_122__.RAST.CDS.366 | -
3-oxoacyl-[acyl-carrier-protein] reductase (n-C12:0) | 3-Oxododecanoyl-[acyl-carrier protein] + H+ + NADPH <-> (R)-3-Hydroxydodecanoyl-[acyl-carrier protein] + NADP+ | cytosol | 1.1.1.100 | Citrobacter_amalonaticus_FDAARGOS_122__.RAST.CDS.3617 or Citrobacter_amalonaticus_FDAARGOS_122__.RAST.CDS.3002 or Citrobacter_amalonaticus_FDAARGOS_122__.RAST.CDS.3728 or Citrobacter_amalonaticus_FDAARGOS_122__.RAST.CDS.3057 or Citrobacter_amalonaticus_FDAARGOS_122__.RAST.CDS.1252 | -
3-hydroxyacyl-[acyl-carrier-protein] dehydratase (n-C12:0) | (R)-3-Hydroxydodecanoyl-[acyl-carrier protein] -> H2O + trans-Dodec-2-enoyl-[acyl-carrier protein] | cytosol | 4.2.1.59 | - | -
enoyl-[acyl-carrier-protein] reductase (NADH) (n-C12:0) | H+ + NADH + trans-Dodec-2-enoyl-[acyl-carrier protein] -> Dodecanoyl-ACP (n-C12:0ACP) + NAD+ | cytosol | 1.3.1.9 | Citrobacter_amalonaticus_FDAARGOS_122__.RAST.CDS.4238 | -
10-methyl-dodecanoyl-ACPmalonyl-[acyl-carrier-protein] C-acyltransferase (decarboxylating) | 10-methyl-dodecanoyl-ACP + H+ + Malonyl-[acyl-carrier protein] -> 12-methyl-3-oxo-tetra-decanoyl-ACP + acyl carrier protein + CO2 | cytosol | 2.3.1.41 | (Citrobacter_amalonaticus_FDAARGOS_122__.RAST.CDS.3619 or Citrobacter_amalonaticus_FDAARGOS_122__.RAST.CDS.1255) and Citrobacter_amalonaticus_FDAARGOS_122__.RAST.CDS.3615 | -
12-methyl-3-oxo-tetra-decanoyl-ACPNADP+ oxidoreductase | 12-methyl-3-oxo-tetra-decanoyl-ACP + H+ + NADPH <-> 12-methyl-3-hydroxy-tetra-decanoyl-ACP + NADP+ | cytosol | 1.1.1.100 | Citrobacter_amalonaticus_FDAARGOS_122__.RAST.CDS.3002 or Citrobacter_amalonaticus_FDAARGOS_122__.RAST.CDS.3617 or Citrobacter_amalonaticus_FDAARGOS_122__.RAST.CDS.3728 or Citrobacter_amalonaticus_FDAARGOS_122__.RAST.CDS.3057 or Citrobacter_amalonaticus_FDAARGOS_122__.RAST.CDS.1252 | -
12-methyl-3-hydroxy-tetra-decanoyl-ACP hydro-lyase | 12-methyl-3-hydroxy-tetra-decanoyl-ACP -> 12-methyl-trans-tetra-dec-2-enoyl-ACP + H2O | cytosol | 4.2.1.59 | - | -
12-methyl-trans-tetra-dec-2-enoyl-ACPNAD+ oxidoreductase (A-specific) | 12-methyl-trans-tetra-dec-2-enoyl-ACP + H+ + NADH -> 12-methyl-tetra-decanoyl-ACP + NAD+ | cytosol | 1.3.1.9 | Citrobacter_amalonaticus_FDAARGOS_122__.RAST.CDS.4238 | -
12-methyl-tetra-decanoyl-ACPmalonyl-[acyl-carrier-protein] C-acyltransferase (decarboxylating) | 12-methyl-tetra-decanoyl-ACP + H+ + Malonyl-[acyl-carrier protein] -> 14-methyl-3-oxo-hexa-decanoyl-ACP + acyl carrier protein + CO2 | cytosol | 2.3.1.41 | Citrobacter_amalonaticus_FDAARGOS_122__.RAST.CDS.3615 and (Citrobacter_amalonaticus_FDAARGOS_122__.RAST.CDS.3619 or Citrobacter_amalonaticus_FDAARGOS_122__.RAST.CDS.1255) | -
14-methyl-3-oxo-hexa-decanoyl-ACPNADP+ oxidoreductase | 14-methyl-3-oxo-hexa-decanoyl-ACP + H+ + NADPH <-> 14-methyl-3-hydroxy-hexa-decanoyl-ACP + NADP+ | cytosol | 1.1.1.100 | Citrobacter_amalonaticus_FDAARGOS_122__.RAST.CDS.1252 or Citrobacter_amalonaticus_FDAARGOS_122__.RAST.CDS.3617 or Citrobacter_amalonaticus_FDAARGOS_122__.RAST.CDS.3002 or Citrobacter_amalonaticus_FDAARGOS_122__.RAST.CDS.3728 or Citrobacter_amalonaticus_FDAARGOS_122__.RAST.CDS.3057 | -
14-methyl-3-hydroxy-hexa-decanoyl-ACP hydro-lyase | 14-methyl-3-hydroxy-hexa-decanoyl-ACP -> 14-methyl-trans-hexa-dec-2-enoyl-ACP + H2O | cytosol | 4.2.1.59 | - | -
14-methyl-trans-hexa-dec-2-enoyl-ACPNAD+ oxidoreductase (A-specific) | 14-methyl-trans-hexa-dec-2-enoyl-ACP + H+ + NADH -> 14-methyl-hexa-decanoyl-ACP + NAD+ | cytosol | 1.3.1.9 | Citrobacter_amalonaticus_FDAARGOS_122__.RAST.CDS.4238 | -
11-methyl-dodecanoyl-ACPmalonyl-[acyl-carrier-protein] C-acyltransferase (decarboxylating) | 11-methyl-dodecanoyl-ACP + H+ + Malonyl-[acyl-carrier protein] -> 13-methyl-3-oxo-tetra-decanoyl-ACP + acyl carrier protein + CO2 | cytosol | 2.3.1.41 | Citrobacter_amalonaticus_FDAARGOS_122__.RAST.CDS.3615 and (Citrobacter_amalonaticus_FDAARGOS_122__.RAST.CDS.1255 or Citrobacter_amalonaticus_FDAARGOS_122__.RAST.CDS.3619) | -
13-methyl-3-oxo-tetra-decanoyl-ACPNADP+ oxidoreductase | 13-methyl-3-oxo-tetra-decanoyl-ACP + H+ + NADPH <-> 13-methyl-3-hydroxy-tetra-decanoyl-ACP + NADP+ | cytosol | 1.1.1.100 | Citrobacter_amalonaticus_FDAARGOS_122__.RAST.CDS.1252 or Citrobacter_amalonaticus_FDAARGOS_122__.RAST.CDS.3057 or Citrobacter_amalonaticus_FDAARGOS_122__.RAST.CDS.3728 or Citrobacter_amalonaticus_FDAARGOS_122__.RAST.CDS.3002 or Citrobacter_amalonaticus_FDAARGOS_122__.RAST.CDS.3617 | -
13-methyl-3-hydroxy-tetra-decanoyl-ACP hydro-lyase | 13-methyl-3-hydroxy-tetra-decanoyl-ACP -> 13-methyl-trans-tetra-dec-2-enoyl-ACP + H2O | cytosol | 4.2.1.59 | - | -
13-methyl-trans-tetra-dec-2-enoyl-ACPNAD+ oxidoreductase (A-specific) | 13-methyl-trans-tetra-dec-2-enoyl-ACP + H+ + NADH -> 13-methyl-tetra-decanoyl-ACP + NAD+ | cytosol | 1.3.1.9 | Citrobacter_amalonaticus_FDAARGOS_122__.RAST.CDS.4238 | -
13-methyl-tetra-decanoyl-ACPmalonyl-[acyl-carrier-protein] C-acyltransferase (decarboxylating) | 13-methyl-tetra-decanoyl-ACP + H+ + Malonyl-[acyl-carrier protein] -> 15-methyl-3-oxo-hexa-decanoyl-ACP + acyl carrier protein + CO2 | cytosol | 2.3.1.41 | (Citrobacter_amalonaticus_FDAARGOS_122__.RAST.CDS.3619 or Citrobacter_amalonaticus_FDAARGOS_122__.RAST.CDS.1255) and Citrobacter_amalonaticus_FDAARGOS_122__.RAST.CDS.3615 | -
15-methyl-3-oxo-hexa-decanoyl-ACPNADP+ oxidoreductase | 15-methyl-3-oxo-hexa-decanoyl-ACP + H+ + NADPH <-> 15-methyl-3-hydroxy-hexa-decanoyl-ACP + NADP+ | cytosol | 1.1.1.100 | Citrobacter_amalonaticus_FDAARGOS_122__.RAST.CDS.3057 or Citrobacter_amalonaticus_FDAARGOS_122__.RAST.CDS.3728 or Citrobacter_amalonaticus_FDAARGOS_122__.RAST.CDS.3002 or Citrobacter_amalonaticus_FDAARGOS_122__.RAST.CDS.3617 or Citrobacter_amalonaticus_FDAARGOS_122__.RAST.CDS.1252 | -
15-methyl-3-hydroxy-hexa-decanoyl-ACP hydro-lyase | 15-methyl-3-hydroxy-hexa-decanoyl-ACP -> 15-methyl-trans-hexa-dec-2-enoyl-ACP + H2O | cytosol | 4.2.1.59 | - | -
15-methyl-trans-hexa-dec-2-enoyl-ACPNAD+ oxidoreductase (A-specific) | 15-methyl-trans-hexa-dec-2-enoyl-ACP + H+ + NADH -> 15-methyl-hexa-decanoyl-ACP + NAD+ | cytosol | 1.3.1.9 | Citrobacter_amalonaticus_FDAARGOS_122__.RAST.CDS.4238 | -
12-methyl-tridecanoyl-ACPmalonyl-[acyl-carrier-protein] C-acyltransferase (decarboxylating) | 12-methyl-tridecanoyl-ACP + H+ + Malonyl-[acyl-carrier protein] -> 14-methyl-3-oxo-pentadecanoyl-ACP + acyl carrier protein + CO2 | cytosol | 2.3.1.41 | Citrobacter_amalonaticus_FDAARGOS_122__.RAST.CDS.3615 and (Citrobacter_amalonaticus_FDAARGOS_122__.RAST.CDS.1255 or Citrobacter_amalonaticus_FDAARGOS_122__.RAST.CDS.3619) | -
14-methyl-3-oxo-pentadecanoyl-ACPNADP+ oxidoreductase | 14-methyl-3-oxo-pentadecanoyl-ACP + H+ + NADPH <-> 14-methyl-3-hydroxy-pentadecanoyl-ACP + NADP+ | cytosol | 1.1.1.100 | Citrobacter_amalonaticus_FDAARGOS_122__.RAST.CDS.1252 or Citrobacter_amalonaticus_FDAARGOS_122__.RAST.CDS.3002 or Citrobacter_amalonaticus_FDAARGOS_122__.RAST.CDS.3617 or Citrobacter_amalonaticus_FDAARGOS_122__.RAST.CDS.3057 or Citrobacter_amalonaticus_FDAARGOS_122__.RAST.CDS.3728 | -
2-methylpropionyl-ACPmalonyl-[acyl-carrier-protein] C-acyltransferase (decarboxylating) | 2-methylpropionyl-ACP,isobutyryl-ACP + H+ + Malonyl-[acyl-carrier protein] -> 4-methyl-3-oxo-pentanoyl-ACP + acyl carrier protein + CO2 | cytosol | 2.3.1.41 | Citrobacter_amalonaticus_FDAARGOS_122__.RAST.CDS.3615 and (Citrobacter_amalonaticus_FDAARGOS_122__.RAST.CDS.1255 or Citrobacter_amalonaticus_FDAARGOS_122__.RAST.CDS.3619) | -
4-methyl-3-oxo-pentanoyl-ACPNADP+ oxidoreductase | 4-methyl-3-oxo-pentanoyl-ACP + H+ + NADPH <-> 4-methyl-3-hydroxy-pentanoyl-ACP + NADP+ | cytosol | 1.1.1.100 | Citrobacter_amalonaticus_FDAARGOS_122__.RAST.CDS.1252 or Citrobacter_amalonaticus_FDAARGOS_122__.RAST.CDS.3617 or Citrobacter_amalonaticus_FDAARGOS_122__.RAST.CDS.3002 or Citrobacter_amalonaticus_FDAARGOS_122__.RAST.CDS.3728 or Citrobacter_amalonaticus_FDAARGOS_122__.RAST.CDS.3057 | -
3-methylbutanoyl-ACPmalonyl-[acyl-carrier-protein] C-acyltransferase (decarboxylating) | 3-methylbutanoyl-ACP,isovaleryl-ACP + H+ + Malonyl-[acyl-carrier protein] -> 5-methyl-3-oxo-hexanoyl-ACP + acyl carrier protein + CO2 | cytosol | 2.3.1.41 | Citrobacter_amalonaticus_FDAARGOS_122__.RAST.CDS.3615 and (Citrobacter_amalonaticus_FDAARGOS_122__.RAST.CDS.3619 or Citrobacter_amalonaticus_FDAARGOS_122__.RAST.CDS.1255) | -
5-methyl-3-oxo-hexanoyl-ACPNADP+ oxidoreductase | 5-methyl-3-oxo-hexanoyl-ACP + H+ + NADPH <-> 5-methyl-3-hydroxy-hexanoyl-ACP + NADP+ | cytosol | 1.1.1.100 | Citrobacter_amalonaticus_FDAARGOS_122__.RAST.CDS.1252 or Citrobacter_amalonaticus_FDAARGOS_122__.RAST.CDS.3057 or Citrobacter_amalonaticus_FDAARGOS_122__.RAST.CDS.3728 or Citrobacter_amalonaticus_FDAARGOS_122__.RAST.CDS.3617 or Citrobacter_amalonaticus_FDAARGOS_122__.RAST.CDS.3002 | -
5-methyl-3-hydroxy-hexanoyl-ACP hydro-lyase | 5-methyl-3-hydroxy-hexanoyl-ACP -> 5-methyl-trans-hex-2-enoyl-ACP + H2O | cytosol | 4.2.1.59 | - | -
5-methyl-trans-hex-2-enoyl-ACPNAD+ oxidoreductase (A-specific) | 5-methyl-trans-hex-2-enoyl-ACP + H+ + NADH -> 5-methyl-hexanoyl-ACP + NAD+ | cytosol | 1.3.1.9 | Citrobacter_amalonaticus_FDAARGOS_122__.RAST.CDS.4238 | -
5-methyl-hexanoyl-ACPmalonyl-[acyl-carrier-protein] C-acyltransferase (decarboxylating) | 5-methyl-hexanoyl-ACP + H+ + Malonyl-[acyl-carrier protein] -> 7-methyl-3-oxo-octanoyl-ACP + acyl carrier protein + CO2 | cytosol | 2.3.1.41 | (Citrobacter_amalonaticus_FDAARGOS_122__.RAST.CDS.1255 or Citrobacter_amalonaticus_FDAARGOS_122__.RAST.CDS.3619) and Citrobacter_amalonaticus_FDAARGOS_122__.RAST.CDS.3615 | -
7-methyl-3-oxo-octanoyl-ACPNADP+ oxidoreductase | 7-methyl-3-oxo-octanoyl-ACP + H+ + NADPH <-> 7-methyl-3-hydroxy-octanoyl-ACP + NADP+ | cytosol | 1.1.1.100 | Citrobacter_amalonaticus_FDAARGOS_122__.RAST.CDS.3002 or Citrobacter_amalonaticus_FDAARGOS_122__.RAST.CDS.3617 or Citrobacter_amalonaticus_FDAARGOS_122__.RAST.CDS.3728 or Citrobacter_amalonaticus_FDAARGOS_122__.RAST.CDS.3057 or Citrobacter_amalonaticus_FDAARGOS_122__.RAST.CDS.1252 | -
7-methyl-3-hydroxy-octanoyl-ACP hydro-lyase | 7-methyl-3-hydroxy-octanoyl-ACP -> 7-methyl-trans-oct-2-enoyl-ACP + H2O | cytosol | 4.2.1.59 | - | -
7-methyl-trans-oct-2-enoyl-ACPNAD+ oxidoreductase (A-specific) | 7-methyl-trans-oct-2-enoyl-ACP + H+ + NADH -> 7-methyl-octanoyl-ACP + NAD+ | cytosol | 1.3.1.9 | Citrobacter_amalonaticus_FDAARGOS_122__.RAST.CDS.4238 | -
7-methyl-octanoyl-ACPmalonyl-[acyl-carrier-protein] C-acyltransferase (decarboxylating) | 7-methyl-octanoyl-ACP + H+ + Malonyl-[acyl-carrier protein] -> 9-methyl-3-oxo-decanoyl-ACP + acyl carrier protein + CO2 | cytosol | 2.3.1.41 | Citrobacter_amalonaticus_FDAARGOS_122__.RAST.CDS.3615 and (Citrobacter_amalonaticus_FDAARGOS_122__.RAST.CDS.3619 or Citrobacter_amalonaticus_FDAARGOS_122__.RAST.CDS.1255) | -
9-methyl-3-oxo-decanoyl-ACPNADP+ oxidoreductase | 9-methyl-3-oxo-decanoyl-ACP + H+ + NADPH <-> 9-methyl-3-hydroxy-decanoyl-ACP + NADP+ | cytosol | 1.1.1.100 | Citrobacter_amalonaticus_FDAARGOS_122__.RAST.CDS.3057 or Citrobacter_amalonaticus_FDAARGOS_122__.RAST.CDS.3728 or Citrobacter_amalonaticus_FDAARGOS_122__.RAST.CDS.3002 or Citrobacter_amalonaticus_FDAARGOS_122__.RAST.CDS.3617 or Citrobacter_amalonaticus_FDAARGOS_122__.RAST.CDS.1252 | -
9-methyl-3-hydroxy-decanoyl-ACP hydro-lyase | 9-methyl-3-hydroxy-decanoyl-ACP -> 9-methyl-trans-dec-2-enoyl-ACP + H2O | cytosol | 4.2.1.59 | - | -
9-methyl-trans-dec-2-enoyl-ACPNAD+ oxidoreductase (A-specific) | 9-methyl-trans-dec-2-enoyl-ACP + H+ + NADH -> 9-methyl-decanoyl-ACP + NAD+ | cytosol | 1.3.1.9 | Citrobacter_amalonaticus_FDAARGOS_122__.RAST.CDS.4238 | -
9-methyl-decanoyl-ACPmalonyl-[acyl-carrier-protein] C-acyltransferase (decarboxylating) | 9-methyl-decanoyl-ACP + H+ + Malonyl-[acyl-carrier protein] -> 11-methyl-3-oxo-dodecanoyl-ACP + acyl carrier protein + CO2 | cytosol | 2.3.1.41 | Citrobacter_amalonaticus_FDAARGOS_122__.RAST.CDS.3615 and (Citrobacter_amalonaticus_FDAARGOS_122__.RAST.CDS.1255 or Citrobacter_amalonaticus_FDAARGOS_122__.RAST.CDS.3619) | -
11-methyl-3-oxo-dodecanoyl-ACPNADP+ oxidoreductase | 11-methyl-3-oxo-dodecanoyl-ACP + H+ + NADPH <-> 11-methyl-3-hydroxy-dodecanoyl-ACP + NADP+ | cytosol | 1.1.1.100 | Citrobacter_amalonaticus_FDAARGOS_122__.RAST.CDS.1252 or Citrobacter_amalonaticus_FDAARGOS_122__.RAST.CDS.3057 or Citrobacter_amalonaticus_FDAARGOS_122__.RAST.CDS.3728 or Citrobacter_amalonaticus_FDAARGOS_122__.RAST.CDS.3002 or Citrobacter_amalonaticus_FDAARGOS_122__.RAST.CDS.3617 | -
11-methyl-3-hydroxy-dodecanoyl-ACP hydro-lyase | 11-methyl-3-hydroxy-dodecanoyl-ACP -> 11-methyl-trans-dodec-2-enoyl-ACP + H2O | cytosol | 4.2.1.59 | - | -
11-methyl-trans-dodec-2-enoyl-ACPNAD+ oxidoreductase (A-specific) | 11-methyl-trans-dodec-2-enoyl-ACP + H+ + NADH -> 11-methyl-dodecanoyl-ACP + NAD+ | cytosol | 1.3.1.9 | Citrobacter_amalonaticus_FDAARGOS_122__.RAST.CDS.4238 | -
4-methyl-3-oxo-hexanoyl-ACPmalonyl-[acyl-carrier-protein] C-acyltransferase (decarboxylating) | 2-methylbutanoyl-ACP,2-methylbutyryl-ACP + H+ + Malonyl-[acyl-carrier protein] -> 4-methyl-3-oxo-hexanoyl-ACP + acyl carrier protein + CO2 | cytosol | 2.3.1.41 | (Citrobacter_amalonaticus_FDAARGOS_122__.RAST.CDS.1255 or Citrobacter_amalonaticus_FDAARGOS_122__.RAST.CDS.3619) and Citrobacter_amalonaticus_FDAARGOS_122__.RAST.CDS.3615 | -

Subsystem: Fatty acid synthesis